Organism: Flavobacterium franklandianum. Proteins placed by automatic annotation (unreviewed entries).

Sub-pathway: CTP from cytidine
Step 1 of 3: uridine/cytidine kinase (EC 2.7.1.48). Genes: FNW17_09775 (A0A553CKG1)
  cytidine + ATP = CMP + ADP + H(+) [RHEA:24674]
  uridine + ATP = UMP + ADP + H(+) [RHEA:16825]

Pathway: CTP biosynthesis via salvage pathway (pyrimidine metabolism) in Flavobacterium franklandianum.
